A KEGG organism pathway
Organism: Candida tropicalis (Eukaryotes > Fungi > Ascomycetes > Pichiomycetes)
Genes are placed on KEGG's reference pathway by orthology. The organism may not use every step.

## Interactions and regulation (reference wiring, genes placed by orthology)
- CTRG_04923 [iscS] activates CTRG_02096 [TST].
- CTRG_02096 [TST] activates CTRG_04079 [MOCS3].
- CTRG_00195 [CTU1] activates CTRG_00744 [CTU2].
- CTRG_04923 [iscS] activates CTRG_04079 [MOCS3].
- CTRG_04125 [URM1] activates CTRG_04079 [MOCS3] and CTRG_00152 [AHP1]/CTRG_05019 [AHP1]/CTRG_00142 [AHP1].

## Genes
- CTRG_04923: cysteine desulfurase, mitochondrial precursor [K04487; EC 2.8.1.7]
- CTRG_02096: hypothetical protein [K01011; EC 2.8.1.1, 2.8.1.2]
- CTRG_04125: conserved hypothetical protein [K12161]
- CTRG_04079: hypothetical protein [K11996; EC 2.7.7.80, 2.8.1.11]
- CTRG_00195: VEG136 protein [K14168; EC 2.7.7.-]
- CTRG_00744: conserved hypothetical protein [K14169]
- CTRG_00152: hypothetical protein [K14171; EC 1.11.1.24]
- CTRG_05019: conserved hypothetical protein [K14171; EC 1.11.1.24]
- CTRG_00142: hypothetical protein [K14171; EC 1.11.1.24]

The pathway described above: Sulfur relay system - Candida tropicalis
KEGG pathway ctp04122
Class: Genetic Information Processing > Folding, sorting and degradation
